A KEGG organism pathway
Organism: Streptomyces argyrophylli (Prokaryotes > Bacteria > Actinomycetota > Streptomyces)
Projected from a reference pathway through KEGG orthologs, so not all of it need apply to this organism.

## Reactions
  Trinitrotoluene => 4-Hydroxylamino-2,6-dinitrotoluene. Trinitrotoluene + 2 NADPH + 2 H+ <=> 4-Hydroxylamino-2,6-dinitrotoluene + 2 NADP+ + H2O (R08014, EC 1.-.-.-). Catalysed by N-ethylmaleimide reductase: HKX69_34355.
  2,4-Diamino-6-nitrotoluene <=> 2,4-Diamino-6-hydroxylaminotoluene (R08034, EC 1.12.99.6). Catalysed by hydrogenase large subunit: HKX69_33055; hydrogenase small subunit: HKX69_33060.
  Trinitrotoluene => 4-Hydroxylamino-2,6-dinitrotoluene. Trinitrotoluene + 2 NADH + 2 H+ <=> 4-Hydroxylamino-2,6-dinitrotoluene + 2 NAD+ + H2O (R08017, EC 1.-.-.-). Catalysed by N-ethylmaleimide reductase: HKX69_34355.
  Trinitrotoluene => 2-Hydroxylamino-4,6-dinitrotoluene. Trinitrotoluene + 2 NADH + 2 H+ <=> 2-Hydroxylamino-4,6-dinitrotoluene + 2 NAD+ + H2O (R08042, EC 1.-.-.-). Catalysed by N-ethylmaleimide reductase: HKX69_34355.

Name of this pathway: Nitrotoluene degradation - Streptomyces argyrophylli
KEGG pathway sarg00633
Class: Metabolism > Xenobiotics biodegradation and metabolism
